Pathway: Carbon fixation in photosynthetic organisms - Mariniflexile litorale
KEGG pathway mlil00710
Organism: Mariniflexile litorale (Prokaryotes > Bacteria > Bacteroidota > Mariniflexile)
Derived from the reference map by orthology, which does not show that the pathway is active here.
Only part of this genome's gene assignments is listed here.
Class: Metabolism > Energy metabolism

## CAM (Crassulacean acid metabolism), dark (module M00168, complete in this genome)
Step 1: Phosphoenolpyruvate + CO2 => Oxaloacetate. Orthophosphate + Oxaloacetate <=> H2O + Phosphoenolpyruvate + CO2 (R00345, EC 4.1.1.31). Catalysed by phosphoenolpyruvate carboxylase: QLS71_008200.
Step 2: Oxaloacetate => (S)-Malate. (S)-Malate + NAD+ <=> Oxaloacetate + NADH + H+ (R00342, EC 1.1.1.37). Catalysed by malate dehydrogenase: mdh (QLS71_003345).

## Reductive pentose phosphate cycle (Calvin cycle) (module M00165, partly present)
Step 1: CO2 + D-Ribulose 1,5-bisphosphate => 3-Phospho-D-glycerate. Reaction R00024.
Step 2: 3-Phospho-D-glycerate => 3-Phospho-D-glyceroyl phosphate. ATP + 3-Phospho-D-glycerate <=> ADP + 3-Phospho-D-glyceroyl phosphate (R01512, EC 2.7.2.3). Catalysed by phosphoglycerate kinase: QLS71_006940.
Step 3: 3-Phospho-D-glyceroyl phosphate => D-Glyceraldehyde 3-phosphate. D-Glyceraldehyde 3-phosphate + Orthophosphate + NAD+ <=> 3-Phospho-D-glyceroyl phosphate + NADH + H+ (R01061, EC 1.2.1.12). Catalysed by glyceraldehyde 3-phosphate dehydrogenase (phosphorylating): gap (QLS71_003670), gap (QLS71_015105).
Step 4: D-Glyceraldehyde 3-phosphate <=> Glycerone phosphate (R01015, EC 5.3.1.1). Catalysed by triosephosphate isomerase (TIM): tpiA (QLS71_011645).
Step 5: D-Glyceraldehyde 3-phosphate + Glycerone phosphate => D-Fructose 1,6-bisphosphate. D-Fructose 1,6-bisphosphate <=> Glycerone phosphate + D-Glyceraldehyde 3-phosphate (R01068, EC 4.1.2.13). Catalysed by fructose-bisphosphate aldolase, class II: fbaA (QLS71_003515).
Step 6: D-Fructose 1,6-bisphosphate => D-Fructose 6-phosphate. D-Fructose 1,6-bisphosphate + H2O <=> D-Fructose 6-phosphate + Orthophosphate (R00762, EC 3.1.3.11). Catalysed by fructose-1,6-bisphosphatase I: fbp (QLS71_008130).
Step 7: D-Fructose 6-phosphate + D-Glyceraldehyde 3-phosphate <=> D-Erythrose 4-phosphate + D-Xylulose 5-phosphate (R01067, EC 2.2.1.1). Catalysed by transketolase: QLS71_009590, QLS71_018950, QLS71_018955.
Step 8: D-Erythrose 4-phosphate + Glycerone phosphate => Sedoheptulose 1,7-bisphosphate. Sedoheptulose 1,7-bisphosphate <=> Glycerone phosphate + D-Erythrose 4-phosphate (R01829, EC 4.1.2.13). Catalysed by fructose-bisphosphate aldolase, class II: fbaA.
Step 9: From the product of step 7: D-Erythrose 4-phosphate + D-Fructose 6-phosphate => Sedoheptulose 7-phosphate + D-Glyceraldehyde 3-phosphate. Sedoheptulose 7-phosphate + D-Glyceraldehyde 3-phosphate <=> D-Erythrose 4-phosphate + D-Fructose 6-phosphate (R08575, EC 2.2.1.2). Catalysed by transaldolase: fsa (QLS71_009595).
Step 10: From the product of step 8: Sedoheptulose 1,7-bisphosphate => Sedoheptulose 7-phosphate. Reaction R01845.
Step 11: Sedoheptulose 7-phosphate + D-Glyceraldehyde 3-phosphate <=> D-Ribose 5-phosphate + D-Xylulose 5-phosphate (R01641, EC 2.2.1.1). Catalysed by transketolase: QLS71_009590, QLS71_018950, QLS71_018955.
Step 12: D-Ribose 5-phosphate <=> D-Ribulose 5-phosphate (R01056, EC 5.3.1.6). Catalysed by ribose 5-phosphate isomerase B: QLS71_007045.
Step 13: From the product of step 11: D-Xylulose 5-phosphate => D-Ribulose 5-phosphate. D-Ribulose 5-phosphate <=> D-Xylulose 5-phosphate (R01529, EC 5.1.3.1). Catalysed by ribulose-phosphate 3-epimerase: rpe (QLS71_003550).
Step 14: D-Ribulose 5-phosphate => D-Ribulose 1,5-bisphosphate. Reaction R01523.

## Further reactions
* Oxaloacetate => Phosphoenolpyruvate. ATP + Oxaloacetate <=> ADP + Phosphoenolpyruvate + CO2 (R00341, EC 4.1.1.49). Catalysed by phosphoenolpyruvate carboxykinase (ATP): pckA (QLS71_005315), pckA (QLS71_018515).
* (S)-Malate <=> Pyruvate + CO2. (S)-Malate + NADP+ <=> Pyruvate + CO2 + NADPH + H+ (R00216, EC 1.1.1.40). Catalysed by malate dehydrogenase (oxaloacetate-decarboxylating)(NADP+): QLS71_008825.

## Modules complete in this genome
* CAM (Crassulacean acid metabolism), dark (M00168)
